One subsystem of Gut microbiome atlas model msp_0306, a genome-scale metabolic model of Firmicutes bacterium CAG:176 (metagenomic species pangenome msp_0306): 6 reactions.
The model file names no subsystems; reactions are grouped by the subsystem or pathway that their identifiers have in BiGG, VMH, KEGG or MetaCyc, so a group may be only a fragment of its pathway.

1. Selenomethionine methanethiol-lyase (deaminating), EC 4.4.1.11
   H2O + Selenomethionine ⇌ NH3 + 2-Oxobutyrate + Methaneselenol  (cytosol)

2. O-Succinyl-L-homoserine succinate-lyase (adding cysteine), EC 2.5.1.48
   Selenocysteine + O-Succinylhomoserine ⇌ Succinate + H+ + Selenocystathionine  (cytosol)

3. Selenocystathionine L-homocysteine-lyase (deaminating), EC 4.4.1.8
   H2O + Selenocystathionine → NH3 + Pyruvate + Selenohomocysteine  (cytosol)

4. O-Phosphorylhomoserine succinate-lyase (adding cysteine), EC 2.5.1.48
   Selenocysteine + O-Phosphorylhomoserine ⇌ Phosphate + H+ + Selenocystathionine  (cytosol)

5. Hydrogen selenide:NADP+ oxidoreductase, EC 1.8.1.-
   3 NADPH + 3 H+ + Selenite → 3 H2O + 3 NADP + Selenide  (cytosol)

6. ATP:selenide, water phosphotransferase, EC 2.7.9.3
   H2O + ATP + Selenide ⇌ Phosphate + AMP + 2 H+ + Selenophosphate  (cytosol)

Subsystem: Selenocompound metabolism